Pyruvate fermentation in Labedella endophytica

Class: Fermentation. Proteins placed by automatic annotation (unreviewed entries).

Sub-pathway: formate from pyruvate
Step 1 of 1: formate C-acetyltransferase (EC 2.3.1.54). Genes: pflB (ELQ94_01505, A0A3S0Y2K6)
  formate + acetyl-CoA = pyruvate + CoA [RHEA:11844]
